Organism: Triticum aestivum
Source: MapMan bin assignment (PLAZA 5.0)

Genes assigned to this bin (13):
LOC123059241, LOC123067326, LOC123083133, LOC123093501, LOC123098778, LOC123127338, LOC123137026, LOC123144410, LOC123148020, LOC123156568, LOC123165407, LOC123173677, LOC123177310

MapMan bin: Phytohormone action > strigolactone > biosynthesis > monooxygenase (MAX1)
Identifier: 11.9.1.4
Parent bin: Phytohormone action > strigolactone > biosynthesis
